Organism: Ananas comosus
Source: MapMan bin assignment (PLAZA 5.0)

Genes assigned to this bin (2):
- Aco009126
- LOC109710144 (equilibrative nucleotide transporter 1-like)

MapMan bin: Solute transport > carrier-mediated transport > nucleoside transporter (ENT)
Identifier: 24.2.16
Parent bin: Solute transport > carrier-mediated transport
